Vesicle trafficking > post-Golgi trafficking > target membrane fusion > membrane fusion complexes > Qa-type SNARE components > SYP8-group component
Chlamydomonas reinhardtii, MapMan bin assignment (PLAZA 5.0)

Identifier: 22.3.5.1.1.5
Parent bin: Vesicle trafficking > post-Golgi trafficking > target membrane fusion > membrane fusion complexes > Qa-type SNARE components

Genes assigned to this bin (1):
- CHLRE_17g711450v5 (uncharacterized protein)
